Pathway: Spliceosome - Capra hircus (goat)
KEGG pathway chx03040
Organism: Capra hircus (goat) (Eukaryotes > Animals > Mammals > Artiodactyla)
Derived from the reference map by orthology, which does not show that the pathway is active here.
Class: Genetic Information Processing > Transcription

After transcription, eukaryotic mRNA precursors contain protein-coding exons and noncoding introns. In the following splicing, introns are excised and exons are joined by a macromolecular complex, the spliceosome. The standard spliceosome is made up of five small nuclear ribonucleoproteins (snRNPs), U1, U2, U4, U5, and U6 snRNPs, and several spliceosome-associated proteins (SAPs). Spliceosomes are not a simple stable complex, but a dynamic family of particles that assemble on the mRNA precursor and help fold it into a conformation that allows transesterification to proceed. Various spliceosome forms (e.g. A-, B- and C-complexes) have been identified.

[Genes]
* HSP70.1 (100860849): heat shock protein 70.1 [K03283]
* 102177850: heat shock 70 kDa protein 1-like [K03283]
* 102178315: heat shock 70 kDa protein 1B [K03283]
* HSPA8 (102182240): heat shock cognate 71 kDa protein [K03283]
* HSPA6 (102185412): heat shock 70 kDa protein 6 [K03283]
* SNW1 (102172728): SNW domain-containing protein 1 [K06063]
* PPIE (102190373): peptidyl-prolyl cis-trans isomerase E isoform X1 [K09564; EC 5.2.1.8]
* PPIH (102177395): peptidyl-prolyl cis-trans isomerase H [K09567; EC 5.2.1.8]
* PRPF19 (102189195): pre-mRNA-processing factor 19 [K10599; EC 2.3.2.27]
* SNRPB (102173400): small nuclear ribonucleoprotein-associated proteins B and B' isoform X1 [K11086]
* SNRPD1 (102191007): small nuclear ribonucleoprotein Sm D1 isoform X1 [K11087]
* SNRPD3 (102178847): small nuclear ribonucleoprotein Sm D3 isoform X1 [K11088]
* SNRPA (102190063): U1 small nuclear ribonucleoprotein A [K11091]
* SNRPA1 (102184951): U2 small nuclear ribonucleoprotein A' [K11092]
* SNRNP70 (102181624): U1 small nuclear ribonucleoprotein 70 kDa isoform X1 [K11093]
* SNRPB2 (102168839): U2 small nuclear ribonucleoprotein B'' [K11094]
* 102172949: U1 small nuclear ribonucleoprotein C [K11095]
* SNRPC (108633172): U1 small nuclear ribonucleoprotein C [K11095]
* SNRPD2 (102173222): small nuclear ribonucleoprotein Sm D2 [K11096]
* SNRPE (100861346): small nuclear ribonucleoprotein E [K11097]
* 102174478: small nuclear ribonucleoprotein E [K11097]
* SNRPF (102185068): small nuclear ribonucleoprotein F [K11098]
* SNRPG (102190526): small nuclear ribonucleoprotein G [K11099]
* SART1 (102175470): U4\/U6.U5 tri-snRNP-associated protein 1 isoform X1 [K11984]
* LSM2 (100861322): U6 snRNA-associated Sm-like protein LSm2 [K12621]
* LSM3 (102190828): U6 snRNA-associated Sm-like protein LSm3 isoform X2 [K12622]
* LSM4 (106502273): U6 snRNA-associated Sm-like protein LSm4 [K12623]
* LSM5 (102171027): U6 snRNA-associated Sm-like protein LSm5 [K12624]
* LSM6 (102175883): U6 snRNA-associated Sm-like protein LSm6 [K12625]
* LSM7 (102178998): U6 snRNA-associated Sm-like protein LSm7 [K12626]
* LSM8 (102168690): LSM8 homolog, U6 small nuclear RNA associated [K12627]
* PRPF4 (102171069): U4\/U6 small nuclear ribonucleoprotein Prp4 isoform X1 [K12662]
* PPIL1 (100860998): peptidyl-prolyl cis-trans isomerase-like 1 [K12733; EC 5.2.1.8]
* 102172646: heterogeneous nuclear ribonucleoprotein A3 [K12741]
* HNRNPA3 (102177568): heterogeneous nuclear ribonucleoprotein A3 isoform X1 [K12741]
* 102177976: heterogeneous nuclear ribonucleoprotein A1-like [K12741]
* HNRNPA1 (102187459): heterogeneous nuclear ribonucleoprotein A1 isoform X1 [K12741]
* 102189034: heterogeneous nuclear ribonucleoprotein A1-like [K12741]
* 106503022: heterogeneous nuclear ribonucleoprotein A1 isoform X1 [K12741]
* DDX46 (102176790): probable ATP-dependent RNA helicase DDX46 [K12811; EC 5.6.2.7]
* DDX39B (102188099): spliceosome RNA helicase DDX39B [K12812; EC 5.6.2.7]
* DHX16 (100860983): putative pre-mRNA-splicing factor ATP-dependent RNA helicase DHX16 [K12813; EC 5.6.2.6]
* DHX38 (102176910): pre-mRNA-splicing factor ATP-dependent RNA helicase PRP16 [K12815; EC 5.6.2.6]
* CDC40 (102183242): pre-mRNA-processing factor 17 [K12816]
* PRPF18 (102174754): pre-mRNA-splicing factor 18 isoform X1 [K12817]
* DHX8 (102175614): ATP-dependent RNA helicase DHX8 [K12818; EC 5.6.2.6]
* SLU7 (102182783): pre-mRNA-splicing factor SLU7 [K12819]
* DHX15 (102168900): pre-mRNA-splicing factor ATP-dependent RNA helicase DHX15 [K12820; EC 5.6.2.6]
* PRPF40B (102174364): pre-mRNA-processing factor 40 homolog B isoform X1 [K12821]
* PRPF40A (102177938): pre-mRNA-processing factor 40 homolog A isoform X4 [K12821]
* RBM25 (102182598): RNA-binding protein 25 [K12822]
* DDX5 (102181158): probable ATP-dependent RNA helicase DDX5 [K12823; EC 5.6.2.7]
* TCERG1 (102169864): transcription elongation regulator 1 isoform X3 [K12824]
* SF3A1 (102189060): splicing factor 3A subunit 1 [K12825]
* SF3A2 (102184518): splicing factor 3A subunit 2 [K12826]
* SF3A3 (102172962): splicing factor 3A subunit 3 [K12827]
* SF3B1 (102171199): splicing factor 3B subunit 1 isoform X1 [K12828]
* SF3B2 (102173920): splicing factor 3B subunit 2 isoform X1 [K12829]
* SF3B3 (102170169): splicing factor 3B subunit 3 [K12830]
* SF3B4 (102170653): splicing factor 3B subunit 4 [K12831]
* SF3B5 (102182507): splicing factor 3B subunit 5 [K12832]
* SF3B6 (102172272): splicing factor 3B subunit 6 [K12833]
* PHF5A (102190204): PHD finger-like domain-containing protein 5A isoform X1 [K12834]
* DDX42 (102175797): ATP-dependent RNA helicase DDX42 isoform X1 [K12835; EC 5.6.2.7]
* U2AF1L4 (102177830): splicing factor U2AF 26 kDa subunit isoform X1 [K12836]
* U2AF1 (102185316): splicing factor U2AF 35 kDa subunit isoform X1 [K12836]
* U2AF2 (102178204): LOW QUALITY PROTEIN: splicing factor U2AF 65 kDa subunit [K12837]
* PUF60 (102171624): poly(U)-binding-splicing factor PUF60 isoform X1 [K12838]
* SMNDC1 (100861041): survival of motor neuron-related-splicing factor 30 isoform X1 [K12839]
* RBM17 (100861023): splicing factor 45 [K12840]
* 102174476: LOW QUALITY PROTEIN: splicing factor 45-like [K12840]
* CHERP (102177883): calcium homeostasis endoplasmic reticulum protein isoform X1 [K12841]
* U2SURP (102177101): U2 snRNP-associated SURP motif-containing protein isoform X1 [K12842]
* PRPF3 (102188003): U4\/U6 small nuclear ribonucleoprotein Prp3 isoform X1 [K12843]
* PRPF31 (102173179): U4\/U6 small nuclear ribonucleoprotein Prp31 [K12844]
* SNU13 (102168897): NHP2-like protein 1 [K12845]
* SNRNP27 (102188143): U4\/U6.U5 small nuclear ribonucleoprotein 27 kDa protein [K12846]
* USP39 (102186697): U4\/U6.U5 tri-snRNP-associated protein 2 [K12847]
* ZMAT2 (102179471): zinc finger matrin-type protein 2 [K12848]
* PRPF38A (102187366): pre-mRNA-splicing factor 38A [K12849]
* PRPF38B (102187281): pre-mRNA-splicing factor 38B isoform X1 [K12850]
* EFTUD2 (102186515): 116 kDa U5 small nuclear ribonucleoprotein component [K12852]
* SNRNP200 (102173942): U5 small nuclear ribonucleoprotein 200 kDa helicase [K12854; EC 5.6.2.6]
* PRPF6 (102191812): pre-mRNA-processing factor 6 [K12855]
* PRPF8 (102178300): pre-mRNA-processing-splicing factor 8 [K12856]
* SNRNP40 (102171935): U5 small nuclear ribonucleoprotein 40 kDa protein [K12857]
* DDX23 (102181753): probable ATP-dependent RNA helicase DDX23 [K12858; EC 5.6.2.7]
* TXNL4A (100861400): thioredoxin-like protein 4A isoform X1 [K12859]
* CDC5L (100861007): cell division cycle 5-like protein [K12860]
* BCAS2 (102189812): pre-mRNA-splicing factor SPF27 [K12861]
* PLRG1 (102185205): pleiotropic regulator 1 isoform X1 [K12862]
* CWC15 (102183161): spliceosome-associated protein CWC15 homolog [K12863]
* CTNNBL1 (102184537): beta-catenin-like protein 1 [K12864]
* PQBP1 (102172047): polyglutamine-binding protein 1 isoform X1 [K12865]
* WBP11 (102170258): WW domain-binding protein 11 [K12866]
* XAB2 (102175851): pre-mRNA-splicing factor SYF1 [K12867]
* SYF2 (102183649): pre-mRNA-splicing factor SYF2 [K12868]
* CRNKL1 (102170158): crooked neck-like protein 1 [K12869]
* 102174442: pre-mRNA-splicing factor ISY1 homolog [K12870]
* CCDC12 (102174441): coiled-coil domain-containing protein 12 isoform X1 [K12871]
* RBM22 (102187589): pre-mRNA-splicing factor RBM22 isoform X1 [K12872]
* BUD31 (102171482): protein BUD31 homolog [K12873]
* AQR (102171075): intron-binding protein aquarius [K12874]
* ACIN1 (102182699): apoptotic chromatin condensation inducer in the nucleus isoform X1 [K12875]
* RBM8A (102184487): RNA-binding protein 8A isoform X1 [K12876]
* MAGOH (102180278): protein mago nashi homolog [K12877]
* MAGOHB (102181757): protein mago nashi homolog 2 isoform X1 [K12877]
* THOC1 (102168224): THO complex subunit 1 [K12878]
* THOC2 (102169742): THO complex subunit 2 isoform X8 [K12879]
* 102179815: THO complex subunit 2 [K12879]
* THOC3 (102186123): THO complex subunit 3 [K12880]
* ALYREF (102180256): THO complex subunit 4 [K12881]
* NCBP1 (102185565): nuclear cap-binding protein subunit 1 [K12882]
* NCBP2 (102177473): nuclear cap-binding protein subunit 2 [K12883]
* HNRNPC (100860966): heterogeneous nuclear ribonucleoproteins C1\/C2 isoform X2 [K12884]
* RBMX (102173272): RNA-binding motif protein, X chromosome [K12885]
* HNRNPK (100861302): heterogeneous nuclear ribonucleoprotein K [K12886]
* HNRNPM (102177229): heterogeneous nuclear ribonucleoprotein M isoform X1 [K12887]
* HNRNPU (102172177): heterogeneous nuclear ribonucleoprotein U isoform X1 [K12888]
* PCBP1 (102188775): poly(rC)-binding protein 1 [K12889]
* SRSF1 (102183176): serine\/arginine-rich splicing factor 1 [K12890]
* SRSF2 (102183724): serine\/arginine-rich splicing factor 2 [K12891]
* 102190127: probable splicing factor, arginine\/serine-rich 4 [K12891]
* SRSF3 (102180637): serine/arginine-rich splicing factor 3 [K12892]
* SRSF6 (102171331): serine\/arginine-rich splicing factor 6 [K12893]
* SRSF4 (102176083): serine\/arginine-rich splicing factor 4 isoform X1 [K12893]
* SRSF5 (102176537): serine\/arginine-rich splicing factor 5 isoform X1 [K12893]
* SRSF7 (102177636): serine/arginine-rich splicing factor 7 isoform X1 [K12896]
* TRA2A (102178140): transformer-2 protein homolog alpha isoform X1 [K12897]
* SRSF10 (102179247): serine\/arginine-rich splicing factor 10 isoform X1 [K12900]
* EIF4A3 (102175516): eukaryotic initiation factor 4A-III [K13025; EC 5.6.2.7]
* SF1 (102168804): splicing factor 1 isoform X1 [K13095]
* FUS (102171834): RNA-binding protein FUS isoform X1 [K13098]
* GPKOW (102191596): G patch domain and KOW motifs-containing protein [K13101]
* BUD13 (102182810): BUD13 homolog [K13106]
* 102177222: RNA-binding motif protein, X-linked 2 [K13107]
* RBMX2 (102182858): RNA-binding motif protein, X-linked 2 [K13107]
* SNIP1 (102175084): smad nuclear-interacting protein 1 [K13108]
* THOC5 (102186142): THO complex subunit 5 homolog isoform X1 [K13174]
* THOC6 (102188727): THO complex subunit 6 homolog isoform X1 [K13175]
* THOC7 (102168397): THO complex subunit 7 homolog isoform X3 [K13176]
* CASC3 (102177095): protein CASC3 [K14323]
* RP9 (102179347): retinitis pigmentosa 9 protein [K19604]
* 102179628: uncharacterized protein LOC102179628 [K19604]
* SRSF9 (102178934): serine\/arginine-rich splicing factor 9 [K21123]
* CWC25 (102176557): pre-mRNA-splicing factor CWC25 homolog [K28450]
* 102173595: coiled-coil domain-containing protein 94 [K28527]
* YJU2 (102173835): coiled-coil domain-containing protein 94 [K28527]
